# Protein processing in endoplasmic reticulum - Shewanella zhangzhouensis
KEGG pathway szh04141
Organism: Shewanella zhangzhouensis (Prokaryotes > Bacteria > other Gammaproteobacteria > Shewanella)
Genes are placed on KEGG's reference pathway by orthology. The organism may not use every step.
Class: Genetic Information Processing > Folding, sorting and degradation

The endoplasmic reticulum (ER) is a subcellular organelle where proteins are folded with the help of lumenal chaperones. Newly synthesized peptides enter the ER via the sec61 pore and are glycosylated. Correctly folded proteins are packaged into transport vesicles that shuttle them to the Golgi complex. Misfolded proteins are retained within the ER lumen in complex with molecular chaperones. Proteins that are terminally misfolded bind to BiP and are directed toward degradation through the proteasome in a process called ER-associated degradation (ERAD). Accumulation of misfolded proteins in the ER causes ER stress and activates a signaling pathway called the unfolded protein response (UPR). In certain severe situations, however, the protective mechanisms activated by the UPR are not sufficient to restore normal ER function and cells die by apoptosis.

[Genes]
* htpG (K0H63_07105): molecular chaperone HtpG [K04079]
* K0H63_19535: Hsp20/alpha crystallin family protein [K13993]
